Various types of N-glycan biosynthesis - Talaromyces rugulosus
KEGG pathway trg00513
Organism: Talaromyces rugulosus (Eukaryotes > Fungi > Ascomycetes > Eurotiomycetes)
Projected from a reference pathway through KEGG orthologs, so not all of it need apply to this organism.
Class: Metabolism > Glycan biosynthesis and metabolism

## N-glycan biosynthesis, high-mannose type (module M00074, partly present)
1) (Glc)2 (GlcNAc)2 (Man)9 (Asn)1 => (Glc)1 (GlcNAc)2 (Man)9 (Asn)1. H2O + G00171 <=> D-Glucose + G00010 (R05980, EC 3.2.1.207). Catalysed by mannosyl-oligosaccharide alpha-1,3-glucosidase: TRUGW13939_08422.
2) (Glc)1 (GlcNAc)2 (Man)9 (Asn)1 => (GlcNAc)2 (Man)9 (Asn)1. H2O + G00010 <=> D-Glucose + G00011 (R05981, EC 3.2.1.207). Catalysed by mannosyl-oligosaccharide alpha-1,3-glucosidase: TRUGW13939_08422.
3) (GlcNAc)2 (Man)9 (Asn)1 => (GlcNAc)2 (Man)8 (Asn)1. H2O + G00011 <=> D-Mannose + G10694 (R06722, EC 3.2.1.209). Catalysed by endoplasmic reticulum Man9GlcNAc2 1,2-alpha-mannosidase: TRUGW13939_09818.
4) (GlcNAc)2 (Man)8 (Asn)1 => (GlcNAc)2 (Man)5 (Asn)1. G10694 + 3 H2O <=> G00012 + 3 D-Mannose (R12479, EC 3.2.1.113). Catalysed by mannosyl-oligosaccharide alpha-1,2-mannosidase: TRUGW13939_08119, TRUGW13939_09282, TRUGW13939_10287, TRUGW13939_10741, TRUGW13939_11151, TRUGW13939_11401.
5) (GlcNAc)2 (Man)5 (Asn)1 => (GlcNAc)2 (Man)9 (Asn)1. GDP-D-mannose + G10694 <=> GDP + G01813 (R08599, EC 2.4.1.232). Catalysed by alpha 1,6-mannosyltransferase: TRUGW13939_00569, TRUGW13939_10718.

## Further reactions
* (Glc)3 (GlcNAc)2 (Man)9 (PP-Dol)1 + Protein asparagine => Dolichyl diphosphate + (Glc)3 (GlcNAc)2 (Man)9 (Asn)1. Protein asparagine + G00008 <=> Dolichyl diphosphate + G00009 (R05976, EC 2.4.99.18). Catalysed by dolichyl-diphosphooligosaccharide---protein glycosyltransferase: TRUGW13939_01125; dolichyl-diphosphooligosaccharide---protein glycosyltransferase subunit 1 (ribophorin I): TRUGW13939_06036; dolichyl-diphosphooligosaccharide---protein glycosyltransferase subunit 2 (ribophorin II): TRUGW13939_00754; dolichyl-diphosphooligosaccharide---protein glycosyltransferase subunit DAD1/OST2: TRUGW13939_00565; dolichyl-diphosphooligosaccharide---protein glycosyltransferase subunit 3/6: TRUGW13939_06089; dolichyl-diphosphooligosaccharide---protein glycosyltransferase subunit DDOST/WBP1: TRUGW13939_10652.
* UDP-N-acetyl-D-glucosamine + N-Acetyl-D-glucosaminyldiphosphodolichol <=> UDP + N,N'-Chitobiosyldiphosphodolichol (R05970, EC 2.4.1.141). Catalysed by beta-1,4-N-acetylglucosaminyltransferase: TRUGW13939_10779.
* GDP-D-mannose + N,N'-Chitobiosyldiphosphodolichol <=> GDP + G00003 (R05972, EC 2.4.1.142). Catalysed by beta-1,4-mannosyltransferase: TRUGW13939_11699.
* GDP-D-mannose + G00003 <=> GDP + G00004 (R05973, EC 2.4.1.132). Catalysed by alpha-1,3/alpha-1,6-mannosyltransferase: TRUGW13939_05210.
* G00005 + GDP-D-mannose <=> G10526 + GDP (R06127, EC 2.4.1.131). Catalysed by alpha-1,2-mannosyltransferase: TRUGW13939_03326.
* G10526 + GDP-D-mannose <=> G00006 + GDP (R06128, EC 2.4.1.131). Catalysed by alpha-1,2-mannosyltransferase: TRUGW13939_03326.
* GDP-D-mannose + G00004 <=> GDP + G00005 (R06238, EC 2.4.1.257). Catalysed by alpha-1,3/alpha-1,6-mannosyltransferase: TRUGW13939_05210.
* Dolichyl phosphate D-mannose + G00006 <=> Dolichyl phosphate + G10595 (R06258, EC 2.4.1.258). Catalysed by alpha-1,3-mannosyltransferase: TRUGW13939_05668.
* Dolichyl phosphate D-mannose + G10596 <=> Dolichyl phosphate + G10597 (R06260, EC 2.4.1.260). Catalysed by alpha-1,6-mannosyltransferase: TRUGW13939_02644.
* Dolichyl phosphate D-mannose + G10597 <=> Dolichyl phosphate + G00007 (R06261, EC 2.4.1.261). Catalysed by alpha-1,2-mannosyltransferase: TRUGW13939_09341.

## Interactions and regulation (reference wiring, genes placed by orthology)
* Key: -> activation, -| inhibition, => induced expression, =| repressed expression, --- binding, -+- dissociation, ..> indirect effect, -/- lost interaction, ... state change.
* TRUGW13939_09818 [MAN1B] is linked to TRUGW13939_08119 [MAN1A_C] group (TRUGW13939_08119 [MAN1A_C], TRUGW13939_09282 [MAN1A_C], TRUGW13939_10287 [MAN1A_C], TRUGW13939_10741 [MAN1A_C], TRUGW13939_11151 [MAN1A_C], TRUGW13939_11401 [MAN1A_C]) (relation type not given)

## Other genes on the map
* TRUGW13939_03932: uncharacterized protein [K05529; EC 2.4.1.232]
* TRUGW13939_02373: uncharacterized protein [K05531; EC 2.4.1.-]
* TRUGW13939_05066: uncharacterized protein [K05533; EC 2.4.1.-]
* TRUGW13939_10035: uncharacterized protein [K05534; EC 2.4.1.-]
* TRUGW13939_05202: uncharacterized protein [K05535; EC 2.4.1.-]
* TRUGW13939_07938: uncharacterized protein [K12373; EC 3.2.1.52]
* TRUGW13939_00973: uncharacterized protein [K12373; EC 3.2.1.52]
* TRUGW13939_01786: uncharacterized protein [K12373; EC 3.2.1.52]
* TRUGW13939_02237: uncharacterized protein [K12373; EC 3.2.1.52]

## Modules complete in this genome
* N-glycosylation by oligosaccharyltransferase (M00072)
